NAD(+) biosynthesis in Candidatus Weimeria bifida

Class: Cofactor biosynthesis. Proteins placed by automatic annotation (unreviewed entries).

Sub-pathway: iminoaspartate from L-aspartate (oxidase route)
Step 1 of 1: L-aspartate oxidase (EC 1.4.3.16). Genes: FRC54_10520 (A0A6N7J2W3)
  L-aspartate + O2 = iminosuccinate + H2O2 [RHEA:25876]

Sub-pathway: nicotinate D-ribonucleotide from nicotinate
Step 1 of 1: nicotinate phosphoribosyltransferase (EC 6.3.4.21). Genes: FRC54_01535 (A0A6N7IYI4)
  5-phospho-alpha-D-ribose 1-diphosphate + nicotinate + ATP + H2O = nicotinate beta-D-ribonucleotide + ADP + phosphate + diphosphate [RHEA:36163]

Sub-pathway: quinolinate from iminoaspartate
Step 1 of 1: quinolinate synthase (EC 2.5.1.72). Genes: nadA (FRC54_10515, A0A6N7J3W4)
  iminosuccinate + dihydroxyacetone phosphate = quinolinate + phosphate + 2 H2O + H(+) [RHEA:25888]

Sub-pathway: nicotinate D-ribonucleotide from quinolinate
Step 1 of 1: nicotinate-nucleotide diphosphorylase (carboxylating) (EC 2.4.2.19). Genes: nadC (FRC54_10525, A0A6N7J179)
  nicotinate beta-D-ribonucleotide + CO2 + diphosphate = quinolinate + 5-phospho-alpha-D-ribose 1-diphosphate + 2 H(+) [RHEA:12733]

Sub-pathway: deamido-NAD(+) from nicotinate D-ribonucleotide
Step 1 of 1: nicotinate-nucleotide adenylyltransferase (EC 2.7.7.18); bis(5'-nucleosyl)-tetraphosphatase (symmetrical) (EC 3.6.1.41). Genes: nadD (FRC54_06215, A0A6N7J1N2)
  nicotinate beta-D-ribonucleotide + ATP + H(+) = deamido-NAD(+) + diphosphate [RHEA:22860]
  P(1),P(4)-bis(5'-adenosyl) tetraphosphate + H2O = 2 ADP + 2 H(+) [RHEA:24252]

Sub-pathway: NAD(+) from deamido-NAD(+) (L-Gln route)
Step 1 of 1: NAD(+) synthase (glutamine-hydrolyzing) (EC 6.3.5.1). Genes: nadE (FRC54_07540, A0A6N7IZH9)
  deamido-NAD(+) + L-glutamine + ATP + H2O = L-glutamate + AMP + diphosphate + NAD(+) + H(+) [RHEA:24384]
